A KEGG organism pathway
Organism: Utexia brackfieldae (Prokaryotes > Bacteria > other Gammaproteobacteria > Utexia)
The steps and any description are KEGG's general ones. This genome's genes are matched to them by orthology.
Only part of this genome's gene assignments is listed here.

Reaction sequence 1:
Step 1: Acetyl-CoA <=> Acetyl phosphate. Acetyl-CoA + Orthophosphate <=> CoA + Acetyl phosphate (R00230, EC 2.3.1.8). Catalysed by phosphate acetyltransferase: pta (RHO15_07405).
Step 2: Acetyl phosphate <=> Acetate. ATP + Acetate <=> ADP + Acetyl phosphate (R00315, EC 2.7.2.1). Catalysed by acetate kinase: RHO15_07410.

Further reactions:
Acetyl-CoA => Malonyl-CoA. ATP + Acetyl-CoA + HCO3- <=> ADP + Orthophosphate + Malonyl-CoA (R00742, EC 6.4.1.2). Catalysed by acetyl-CoA carboxylase, biotin carboxylase subunit: accC (RHO15_00465); acetyl-CoA carboxylase carboxyl transferase subunit beta: accD (RHO15_01865); acetyl-CoA carboxylase biotin carboxyl carrier protein: accB (RHO15_00460).
Succinate <=> Fumarate. Quinone + Succinate <=> Hydroquinone + Fumarate (R02164, EC 1.3.5.1). Catalysed by succinate dehydrogenase subunit D: frdD (RHO15_02575).
Acetyl-CoA => Pyruvate. 2 Reduced ferredoxin + Acetyl-CoA + CO2 + 2 H+ <=> 2 Oxidized ferredoxin + Pyruvate + CoA (R01196, EC 1.2.7.1). Catalysed by pyruvate-ferredoxin/flavodoxin oxidoreductase: nifJ (RHO15_07685).
Acetyl-CoA => Pyruvate. Pyruvate + CoA + Oxidized flavodoxin <=> Acetyl-CoA + CO2 + Reduced flavodoxin (R10866, EC 1.2.8.1). Catalysed by pyruvate-ferredoxin/flavodoxin oxidoreductase: nifJ.
Phosphoenolpyruvate => Oxaloacetate. Orthophosphate + Oxaloacetate <=> H2O + Phosphoenolpyruvate + CO2 (R00345, EC 4.1.1.31). Catalysed by phosphoenolpyruvate carboxylase: ppc (RHO15_09855).
Succinate => Succinyl-CoA. ATP + Succinate + CoA <=> ADP + Orthophosphate + Succinyl-CoA (R00405, EC 6.2.1.5). Catalysed by succinyl-CoA synthetase alpha subunit: sucD (RHO15_09085); succinyl-CoA synthetase beta subunit: sucC (RHO15_09090).
2-Oxoglutarate => Isocitrate. Isocitrate + NADP+ <=> 2-Oxoglutarate + CO2 + NADPH + H+ (R00267, EC 1.1.1.42). Catalysed by isocitrate dehydrogenase: icd (RHO15_09165).
CO2 => Formate. CO2 + Hydrogen <=> Formate (R12754, EC 1.17.98.5). Catalysed by formate dehydrogenase (hydrogenase) / hydrogen-dependent carbon dioxide reductase: fdhF (RHO15_02535).
Formate + Tetrahydrofolate => 10-Formyltetrahydrofolate. Tetrahydrofolate + Formate + ATP <=> ADP + Orthophosphate + 10-Formyltetrahydrofolate (R00943, EC 6.3.4.3). Catalysed by formate--tetrahydrofolate ligase: RHO15_02290.
10-Formyltetrahydrofolate => 5,10-Methenyltetrahydrofolate. 5,10-Methenyltetrahydrofolate + H2O <=> 10-Formyltetrahydrofolate + H+ (R01655, EC 3.5.4.9). Catalysed by methylenetetrahydrofolate dehydrogenase (NADP+) / methenyltetrahydrofolate cyclohydrolase: folD (RHO15_05345).
5,10-Methenyltetrahydrofolate => 5,10-Methylenetetrahydrofolate. 5,10-Methylenetetrahydrofolate + NADP+ <=> 5,10-Methenyltetrahydrofolate + NADPH (R01220, EC 1.5.1.5). Catalysed by methylenetetrahydrofolate dehydrogenase (NADP+) / methenyltetrahydrofolate cyclohydrolase: folD.
5,10-Methylenetetrahydrofolate => 5-Methyltetrahydrofolate. 5-Methyltetrahydrofolate + NAD+ <=> 5,10-Methylenetetrahydrofolate + NADH + H+ (R07168, EC 1.5.1.54). Catalysed by methylenetetrahydrofolate reductase (NADH): metF (RHO15_01905).

The pathway described above: Carbon fixation pathways in prokaryotes - Utexia brackfieldae
KEGG pathway ubr00720
Class: Metabolism > Energy metabolism

Modules complete in this genome:
Phosphate acetyltransferase-acetate kinase pathway, acetyl-CoA => acetate (M00579)
